# Monobactam biosynthesis - Eutrema salsugineum (saltwater cress)
KEGG pathway eus00261
Organism: Eutrema salsugineum (saltwater cress) (Eukaryotes > Plants > Eudicots > Mustard family)
Projected from a reference pathway through KEGG orthologs, so not all of it need apply to this organism.
Class: Metabolism > Biosynthesis of other secondary metabolites

Reactions
* L-Aspartate => 4-Phospho-L-aspartate. ATP + L-Aspartate <=> ADP + 4-Phospho-L-aspartate (R00480, EC 2.7.2.4). Catalysed by aspartate kinase: EUTSA_v10013112mg, EUTSA_v10013157mg, EUTSA_v10020441mg; bifunctional aspartokinase / homoserine dehydrogenase 1: EUTSA_v10006741mg, EUTSA_v10024340mg.
* Sulfate => Adenylyl sulfate. ATP + Sulfate <=> Diphosphate + Adenylyl sulfate (R00529, EC 2.7.7.4). Catalysed by 3'-phosphoadenosine 5'-phosphosulfate synthase: EUTSA_v10003175mg, EUTSA_v10007448mg, EUTSA_v10020675mg, EUTSA_v10025125mg.
* Pyruvate + L-Aspartate 4-semialdehyde => (2S,4S)-4-Hydroxy-2,3,4,5-tetrahydrodipicolinate. L-Aspartate 4-semialdehyde + Pyruvate <=> (2S,4S)-4-Hydroxy-2,3,4,5-tetrahydrodipicolinate + H2O (R10147, EC 4.3.3.7). Catalysed by 4-hydroxy-tetrahydrodipicolinate synthase: EUTSA_v10001510mg, EUTSA_v10006047mg.
* (2S,4S)-4-Hydroxy-2,3,4,5-tetrahydrodipicolinate => 2,3,4,5-Tetrahydrodipicolinate. 2,3,4,5-Tetrahydrodipicolinate + NAD+ + H2O <=> (2S,4S)-4-Hydroxy-2,3,4,5-tetrahydrodipicolinate + NADH + H+ (R04198, EC 1.17.1.8). Catalysed by 4-hydroxy-tetrahydrodipicolinate reductase: EUTSA_v10001534mg, EUTSA_v10006083mg.
* (2S,4S)-4-Hydroxy-2,3,4,5-tetrahydrodipicolinate => 2,3,4,5-Tetrahydrodipicolinate. 2,3,4,5-Tetrahydrodipicolinate + NADP+ + H2O <=> (2S,4S)-4-Hydroxy-2,3,4,5-tetrahydrodipicolinate + NADPH + H+ (R04199, EC 1.17.1.8). Catalysed by 4-hydroxy-tetrahydrodipicolinate reductase: EUTSA_v10001534mg, EUTSA_v10006083mg.

Other genes on the map
* EUTSA_v10007952mg: hypothetical protein [K00133; EC 1.2.1.11]
